Aromatic amino acid biosynthesis in Thermoplasmatales archaeon B DKE

Genome GCA_016806715.1 (Thermoplasmatota); 16 of 23 orthologous groups present.

- AroGA, 3-deoxy-D-arabino-heptulosonate 7-phosphate (DAHP) synthase (COG2876; EC 2.5.1.54): Thermo_00766 (QRF75272.1, 324 aa), Thermo_00809 (QRF75314.1, 260 aa)
  D-erythrose 4-phosphate + phosphoenolpyruvate + H2O = 7-phospho-2-dehydro-3-deoxy-D-arabino-heptonate + phosphate
- AroB, 3-dehydroquinate synthetase (COG0337; EC 4.2.3.4): Thermo_01055 (QRF75551.1, 330 aa)
  7-phospho-2-dehydro-3-deoxy-D-arabino-heptonate = 3-dehydroquinate + phosphate
- AroD, 3-dehydroquinate dehydratase (COG0710; EC 4.2.1.10): Thermo_01445 (QRF75936.1, 231 aa)
  3-dehydroquinate = 3-dehydroshikimate + H2O
- AroE, Shikimate 5-dehydrogenase (COG0169; EC 1.1.1.25): Thermo_01056 (QRF75552.1, 276 aa)
  shikimate + NADP(+) = 3-dehydroshikimate + NADPH + H(+)
- AroK2, Archaeal shikimate kinase (COG1685; EC 2.7.1.71): Thermo_01057 (QRF75553.1, 279 aa)
  shikimate + ATP = 3-phosphoshikimate + ADP + H(+)
- AroA, 5-enolpyruvylshikimate-3-phosphate synthase (COG0128; EC 2.5.1.19): Thermo_01058 (QRF75554.1, 422 aa)
  3-phosphoshikimate + phosphoenolpyruvate = 5-O-(1-carboxyvinyl)-3-phosphoshikimate + phosphate
- AroC, Chorismate synthase (COG0082; EC 4.2.3.5): Thermo_00028 (QRF74547.1, 358 aa)
  5-O-(1-carboxyvinyl)-3-phosphoshikimate = chorismate + phosphate
- PheA, Chorismate mutase (COG1605; EC 5.4.99.5): Thermo_00768 (QRF75274.1, 203 aa)
  chorismate = prephenate
- TyrA, Prephenate dehydrogenase (COG0287; EC 1.3.1.12): Thermo_00767 (QRF75273.1, 223 aa)
  prephenate + NAD(+) = 3-(4-hydroxyphenyl)pyruvate + CO2 + NADH
- TrpE, Anthranilate/para-aminobenzoate synthases component I (COG0147): Thermo_00806 (QRF75311.1, 394 aa)
- PabA, Anthranilate/para-aminobenzoate synthase component II (glutamine amidotransferase) (COG0512): Thermo_00807 (QRF75312.1, 185 aa)
- TrpD, Anthranilate phosphoribosyltransferase glycosyltransferase domain (COG0547; EC 2.4.2.18): Thermo_00804 (QRF75309.1, 328 aa)
  N-(5-phospho-beta-D-ribosyl)anthranilate + diphosphate = 5-phospho-alpha-D-ribose 1-diphosphate + anthranilate
- TrpF, Phosphoribosylanthranilate isomerase (COG0135; EC 5.3.1.24): Thermo_00805 (QRF75310.1, 203 aa)
  N-(5-phospho-beta-D-ribosyl)anthranilate = 1-(2-carboxyphenylamino)-1-deoxy-D-ribulose 5-phosphate
- TrpC, Indole-3-glycerol phosphate synthase (COG0134; EC 4.1.1.48): Thermo_00808 (QRF75313.1, 250 aa)
  1-(2-carboxyphenylamino)-1-deoxy-D-ribulose 5-phosphate + H(+) = (1S,2R)-1-C-(indol-3-yl)glycerol 3-phosphate + CO2 + H2O
- TrpA, Tryptophan synthase alpha chain (COG0159; EC 4.2.1.20): Thermo_00803 (QRF75308.1, 244 aa)
  (1S,2R)-1-C-(indol-3-yl)glycerol 3-phosphate + L-serine = D-glyceraldehyde 3-phosphate + L-tryptophan + H2O
- TrpB2, Predicted alternative tryptophan synthase beta-subunit (paralog of TrpB) (COG1350; EC 4.2.1.20): Thermo_00802 (QRF75307.1, 417 aa)
  (1S,2R)-1-C-(indol-3-yl)glycerol 3-phosphate + L-serine = D-glyceraldehyde 3-phosphate + L-tryptophan + H2O
Not found in this genome: AroG1 (COG0722), AroG2 (COG3200), AroQ (COG0757), AroK (COG0703), AroH (COG4401), PheA2 (COG0077), TrpB (COG0133)
